Thiamine biosynthesis in Caldisphaera lagunensis DSM 15908

Genome GCF_000317795.1 (Crenarchaeota); 3 of 11 orthologous groups present.

- ThiD, Hydroxymethylpyrimidine/phosphomethylpyrimidine kinase (COG0351; EC 2.7.1.49;EC 2.7.4.7): CALAG_RS04175 (WP_015232495.1, 460 aa)
  4-amino-5-hydroxymethyl-2-methylpyrimidine + ATP = 4-amino-2-methyl-5-(phosphooxymethyl)pyrimidine + ADP + H(+); 4-amino-2-methyl-5-(phosphooxymethyl)pyrimidine + ATP = 4-amino-2-methyl-5-(diphosphooxymethyl)pyrimidine + ADP
- ThiL, Thiamine monophosphate kinase (COG0611; EC 2.7.4.16): CALAG_RS04220 (WP_015232504.1, 286 aa)
  thiamine phosphate + ATP = thiamine diphosphate + ADP
- ThiR, Thiamin biosynthesis enzyme, contains thiamin monophosphate synthase domain (COG1992): CALAG_RS04175 (WP_015232495.1, 460 aa)
Not found in this genome: ThiC (COG0422), ThiS (COG2104), ThiE (COG0352), ThiI (COG0301), ThiG (COG2022), ThiH (COG1060), ThiM (COG2145), ThiN (COG1564)
